Mycobacterium tuberculosis 96075
================================

Carbohydrate-active enzymes of this genome, by CAZy family (locus or protein name [GenBank protein]).
Taxonomy ID: 1773
Lineage: cellular organisms; Bacteria; Bacillati; Actinomycetota; Actinomycetes; Mycobacteriales; Mycobacteriaceae; Mycobacterium; complex; Mycobacterium tuberculosis
Glycoside Hydrolases (GH) in 31 proteins; GlycosylTransferases (GT) in 45 proteins; Carbohydrate Esterases (CE) in 13 proteins; Carbohydrate-Binding Modules (CBM) in 7 proteins

GH3
  LJ70_01020 [AIQ02806.1]
  LJ70_01290 [AIQ02859.1]
GH5
  LJ70_16660 [AIQ05740.1]
GH6
  LJ70_00360 [AIQ02682.1]
GH12
  LJ70_05940 (fragment) [AIQ03728.1]
GH13
  LJ70_00700 [AIQ02745.1]
  LJ70_07245 [AIQ03968.1]
  LJ70_08530 [AIQ04212.1]
  LJ70_13390 [AIQ05121.1]
GH15
  LJ70_12995 [AIQ05047.1]
GH16
  LJ70_01690 [AIQ02936.1]
GH38
  LJ70_03470 [AIQ03273.1]
GH57
  LJ70_16310 [AIQ05674.1]
GH65
  LJ70_18365 [AIQ06061.1]
  LJ70_10820 [AIQ04641.1]
GH76
  LJ70_01935 [AIQ02983.1]
GH77
  LJ70_09580 [AIQ04408.1]
GH92
  LJ70_03100 [AIQ03207.1]
GH183
  LJ70_09475 [AIQ04389.1]
  LJ70_19985 [AIQ06363.1]
GHnc
  LJ70_06705 [AIQ03871.1]
  LJ70_05525 [AIQ03654.1]
  LJ70_13270 [AIQ05099.1]
  LJ70_04670 [AIQ03498.1]
  LJ70_10095 [AIQ04510.1]
  LJ70_21015 [AIQ06555.1]
  LJ70_12910 [AIQ05031.1]
  LJ70_13700 [AIQ05176.1]
GT1
  LJ70_14815 [AIQ05386.1]
  LJ70_08335 [AIQ04175.1]
  LJ70_15945 [AIQ05606.1]
  LJ70_08345 [AIQ04177.1]
  LJ70_15925 [AIQ05602.1]
GT2
  LJ70_20435 [AIQ06447.1]
  LJ70_20410 [AIQ06442.1]
  LJ70_08315 [AIQ04171.1]
  LJ70_08205 [AIQ04149.1]
  LJ70_03720 [AIQ03323.1]
  LJ70_17625 [AIQ05922.1]
  LJ70_02860 [AIQ03162.1]
  LJ70_20545 [AIQ06469.1]
  LJ70_08285 [AIQ04165.1]
  LJ70_08305 [AIQ04169.1]
  LJ70_11080 [AIQ06591.1]
  LJ70_15915 [AIQ05600.1]
  LJ70_08295 [AIQ04167.1]
  LJ70_19560 [AIQ06286.1]
GT4
  LJ70_16315 [AIQ05675.1]
  LJ70_14130 [AIQ05259.1]
  LJ70_11825 [AIQ04827.1]
  LJ70_06610 [AIQ03854.1]
  LJ70_01220 [AIQ02845.1]
  LJ70_02950 [AIQ03180.1]
  LJ70_02565 [AIQ03106.1]
GT20
  LJ70_18835 [AIQ06149.1]
GT28
  LJ70_11655 [AIQ04795.1]
GT35
  LJ70_07250 [AIQ03969.1]
GT39
  LJ70_05415 [AIQ03634.1]
GT51
  LJ70_00295 [AIQ02670.1]
  LJ70_19845 [AIQ06336.1]
GT53
  LJ70_20475 [AIQ06455.1]
  LJ70_20470 [AIQ06454.1]
  LJ70_20480 [AIQ06456.1]
GT81
  LJ70_06590 [AIQ03851.1]
GT83
  LJ70_08825 [AIQ04268.1]
GT85
  LJ70_20465 (fragment) [AIQ06453.1]
GT87
  LJ70_06345 (PimE) [AIQ03802.1]
  LJ70_11790 [AIQ04820.1]
GT89
  LJ70_20530 [AIQ06466.1]
GT119
  LJ70_11660 [AIQ04796.1]
  LJ70_00120 [AIQ02638.1]
GTnc
  LJ70_14480 [AIQ05320.1]
  LJ70_08340 [AIQ04176.1]
CE1
  LJ70_20525 [AIQ06465.1]
  LJ70_10105 [AIQ04512.1]
  LJ70_20520 [AIQ06464.1]
  LJ70_00715 [AIQ02748.1]
  LJ70_05105 (fragment) [AIQ03578.1]
CE4
  LJ70_05975 [AIQ03734.1]
CE5
  LJ70_18665 [AIQ06115.1]
  LJ70_10695 [AIQ04617.1]
  LJ70_20075 (fragment) [AIQ06380.1]
  LJ70_12415 [AIQ04939.1]
CE9
  LJ70_18010 [AIQ05995.1]
CE14
  LJ70_06405 [AIQ03814.1]
  LJ70_05885 [AIQ03718.1]
CBM2
  LJ70_05925 (fragment) [AIQ03725.1]
  LJ70_10715 [AIQ04621.1]
CBM13
  LJ70_07755 [AIQ04060.1]
CBM48+GH13
  LJ70_08525 [AIQ04211.1]
  LJ70_08535 [AIQ04213.1]
  LJ70_07240 [AIQ03967.1]
CBM50+CBM50+CBM50
  LJ70_07000 [AIQ03928.1]